Base excision repair - Paenibacillus urinalis
KEGG pathway pui03410
Organism: Paenibacillus urinalis (Prokaryotes > Bacteria > Bacilli > Paenibacillus)
The steps and any description are KEGG's general ones. This genome's genes are matched to them by orthology.
Class: Genetic Information Processing > Replication and repair

[Genes]
nth (PUW25_16580): endonuclease III [K10773; EC 3.2.2.-, 4.2.99.18]
PUW25_18255: uracil-DNA glycosylase [K03648; EC 3.2.2.27]
mutY (PUW25_02925): A/G-specific adenine glycosylase [K03575; EC 3.2.2.31]
mutM (PUW25_08230): DNA-formamidopyrimidine glycosylase [K10563; EC 3.2.2.23, 4.2.99.18]
PUW25_16225: Fpg/Nei family DNA glycosylase [K10563; EC 3.2.2.23, 4.2.99.18]
PUW25_24370: DNA-3-methyladenine glycosylase [K01247; EC 3.2.2.21]
PUW25_05040: mismatch-specific DNA-glycosylase [K03649; EC 3.2.2.28]
PUW25_11070: exodeoxyribonuclease III [K01142; EC 3.1.11.2]
PUW25_06175: deoxyribonuclease IV [K01151; EC 3.1.21.2]
PUW25_16220: deoxyribonuclease IV [K01151; EC 3.1.21.2]
polA (PUW25_08225): DNA polymerase I [K02335; EC 2.7.7.7]
recJ (PUW25_19920): single-stranded-DNA-specific exonuclease RecJ [K07462; EC 3.1.-.-]
ligA (PUW25_22425): NAD-dependent DNA ligase LigA [K01972; EC 6.5.1.2]
